A KEGG organism pathway
Organism: Atlantibacter subterraneus (Prokaryotes > Bacteria > Enterobacteria > Atlantibacter)
Derived from the reference map by orthology, which does not show that the pathway is active here.

## Interactions and regulation (reference wiring, genes placed by orthology)
ptsI activates ptsH by phosphorylation.
ptsH activates the complex of crr + ptsG, nagE, the complex of malX/NLZ15_15745 [malX]/NLZ15_20160 [malX] + crr, the complex of ascF + crr, the complex of treB + crr, the complex of murP + crr, the complex of celB group (celB, NLZ15_01175 [celB], NLZ15_13485 [celB], NLZ15_19175 [celB]) + NLZ15_01180 [celA] group (NLZ15_01180 [celA], NLZ15_10335 [celA], NLZ15_13490 [celA], NLZ15_20915 [celA]) + NLZ15_01165 [celC]/NLZ15_13475 [celC]/NLZ15_20920 [celC], NLZ15_00415 [mtlA], mngA, the complex of NLZ15_12800 [manZ] + NLZ15_03050 [manY]/NLZ15_12795 [manY] + manX/NLZ15_03060 [manXa], the complex of NLZ15_04220 [agaE] + NLZ15_04215 [agaW], NLZ15_04210 [agaB], the complex of sgcB/gatB + sgcC/NLZ15_19395 [gatC] + gatA/NLZ15_02955 [gatA], the complex of NLZ15_10960 [ulaA]/NLZ15_11300 [ulaA] + NLZ15_10950 [ulaC] + NLZ15_10955 [ulaB] and NLZ15_05880 [ptsG] by phosphorylation.
The complex of crr + ptsG is linked to D-Glucose 6-phosphate (relation type not given).
The complex of NLZ15_12800 [manZ] + NLZ15_03050 [manY]/NLZ15_12795 [manY] + manX/NLZ15_03060 [manXa] is linked to D-Mannose 6-phosphate (relation type not given).
NLZ15_05880 [ptsG] is linked to D-Glucose 6-phosphate (relation type not given).
nagE is linked to N-Acetyl-D-glucosamine 6-phosphate (relation type not given).
The complex of malX/NLZ15_15745 [malX]/NLZ15_20160 [malX] + crr is linked to Maltose 6'-phosphate/D-Glucose 6-phosphate (relation type not given).
The complex of ascF + crr is linked to Arbutin 6-phosphate/Salicin 6-phosphate/6-Phospho-beta-D-glucosyl-(1,4)-D-glucose (relation type not given).
NLZ15_04210 [agaB] is linked to D-Galactosamine 6-phosphate (relation type not given).
The complex of NLZ15_04220 [agaE] + NLZ15_04215 [agaW] is linked to N-Acetyl-D-galactosamine 6-phosphate (relation type not given).
The complex of murP + crr is linked to N-Acetylmuramic acid 6-phosphate (relation type not given).
The complex of treB + crr is linked to alpha,alpha'-Trehalose 6-phosphate (relation type not given).
The complex of sgcB/gatB + sgcC/NLZ15_19395 [gatC] + gatA/NLZ15_02955 [gatA] is linked to Galactitol 1-phosphate (relation type not given).
mngA is linked to 2-O-(6-Phospho-alpha-mannosyl)-D-glycerate (relation type not given).
NLZ15_00415 [mtlA] is linked to D-Mannitol 1-phosphate (relation type not given).
The complex of NLZ15_10960 [ulaA]/NLZ15_11300 [ulaA] + NLZ15_10950 [ulaC] + NLZ15_10955 [ulaB] is linked to L-Ascorbate 6-phosphate (relation type not given).
The complex of celB group + NLZ15_01180 [celA] group + NLZ15_01165 [celC]/NLZ15_13475 [celC]/NLZ15_20920 [celC] is linked to N,N'-Diacetylchitobiose 6'-phosphate/6-Phospho-beta-D-glucosyl-(1,4)-D-glucose (relation type not given).
ptsI activates fruB/ptsH by phosphorylation.
fruB/ptsH activates fruA by phosphorylation.
D-Glucose is linked to the complex of crr + ptsG (relation type not given).
D-Mannose is linked to the complex of NLZ15_12800 [manZ] + NLZ15_03050 [manY]/NLZ15_12795 [manY] + manX/NLZ15_03060 [manXa] (relation type not given).
fruK is linked to beta-D-Fructose 1,6-bisphosphate (relation type not given).
N-Acetyl-D-glucosamine is linked to nagE (relation type not given).
Maltose/D-Glucose is linked to the complex of malX/NLZ15_15745 [malX]/NLZ15_20160 [malX] + crr (relation type not given).
D-Glucose/D-Glucoside is linked to NLZ15_05880 [ptsG] (relation type not given).
ptsP activates npr by phosphorylation.
npr activates ptsN by phosphorylation.
Arbutin/Salicin/Cellobiose is linked to the complex of ascF + crr (relation type not given).
N-Acetyl-D-galactosamine is linked to the complex of NLZ15_04220 [agaE] + NLZ15_04215 [agaW] (relation type not given).
D-Galactosamine is linked to NLZ15_04210 [agaB] (relation type not given).
Nitrogen is linked to ptsN (relation type not given).
alpha,alpha-Trehalose is linked to the complex of treB + crr (relation type not given).
N-Acetylmuramate is linked to the complex of murP + crr (relation type not given).
Galactitol is linked to the complex of sgcB/gatB + sgcC/NLZ15_19395 [gatC] + gatA/NLZ15_02955 [gatA] (relation type not given).
Mannitol is linked to NLZ15_00415 [mtlA] (relation type not given).
2-O-(alpha-D-Mannosyl)-D-glycerate is linked to mngA (relation type not given).
Ascorbate is linked to the complex of NLZ15_10960 [ulaA]/NLZ15_11300 [ulaA] + NLZ15_10950 [ulaC] + NLZ15_10955 [ulaB] (relation type not given).
Cellobiose/Chitobiose is linked to the complex of celB group + NLZ15_01180 [celA] group + NLZ15_01165 [celC]/NLZ15_13475 [celC]/NLZ15_20920 [celC] (relation type not given).

## Genes
ptsI (NLZ15_15885): phosphoenolpyruvate-protein phosphotransferase PtsI [K08483; EC 2.7.3.9]
ptsH (NLZ15_15880): phosphocarrier protein Hpr [K02784]
NLZ15_05880: PTS transporter subunit EIIC [K20118; EC 2.7.1.199]
crr (NLZ15_15890): PTS glucose transporter subunit IIA [K02777; EC 2.7.1.-]
ptsG (NLZ15_08950): PTS glucose transporter subunit IIBC [K02779; EC 2.7.1.199]
nagE (NLZ15_07020): N-acetylglucosamine-specific PTS transporter subunit IIBC [K02804; EC 2.7.1.193]
malX (NLZ15_11700): maltose/glucose-specific PTS transporter subunit IIBC [K02791; EC 2.7.1.199, 2.7.1.208]
NLZ15_15745: PTS transporter subunit EIIC [K02791; EC 2.7.1.199, 2.7.1.208]
NLZ15_20160: PTS transporter subunit EIIC [K02791; EC 2.7.1.199, 2.7.1.208]
ascF (NLZ15_10930): PTS cellobiose/arbutin/salicin transporter subunit IIBC [K02753; EC 2.7.1.-]
NLZ15_00585: PTS transporter subunit EIIC [K02750; EC 2.7.1.208, 2.7.1.-]
treB (NLZ15_02395): PTS trehalose transporter subunit IIBC [K02819; EC 2.7.1.201]
murP (NLZ15_10740): PTS N-acetylmuramic acid transporter subunit IIBC [K11192; EC 2.7.1.192]
NLZ15_00415: PTS mannitol transporter subunit IICBA [K02800; EC 2.7.1.197]
mngA (NLZ15_07210): PTS 2-O-a-mannosyl-D-glycerate transporter subunit IIABC [K11200; EC 2.7.1.195]
NLZ15_01165: PTS lactose/cellobiose transporter subunit IIA [K02759; EC 2.7.1.196, 2.7.1.205]
NLZ15_13475: PTS lactose/cellobiose transporter subunit IIA [K02759; EC 2.7.1.196, 2.7.1.205]
NLZ15_20920: PTS lactose/cellobiose transporter subunit IIA [K02759; EC 2.7.1.196, 2.7.1.205]
NLZ15_01180: PTS sugar transporter subunit IIB [K02760; EC 2.7.1.196, 2.7.1.205]
NLZ15_10335: PTS cellobiose transporter subunit IIB [K02760; EC 2.7.1.196, 2.7.1.205]
NLZ15_13490: PTS sugar transporter subunit IIB [K02760; EC 2.7.1.196, 2.7.1.205]
NLZ15_20915: PTS sugar transporter subunit IIB [K02760; EC 2.7.1.196, 2.7.1.205]
NLZ15_01175: PTS transporter subunit EIIC [K02761]
NLZ15_13485: PTS sugar transporter subunit IIC [K02761]
NLZ15_19175: PTS sugar transporter subunit IIC [K02761]
celB (NLZ15_20910): PTS cellobiose transporter subunit IIC [K02761]
NLZ15_03060: PTS fructose transporter subunit IIA [K02793; EC 2.7.1.191]
manX (NLZ15_12790): PTS mannose transporter subunit IIAB [K02794; EC 2.7.1.191]
NLZ15_03050: PTS sugar transporter subunit IIC [K02795]
NLZ15_12795: PTS mannose/fructose/sorbose transporter subunit IIC [K02795]
NLZ15_12800: PTS mannose transporter subunit IID [K02796]
NLZ15_04215: PTS sugar transporter subunit IIC [K02746]
NLZ15_04220: PTS system mannose/fructose/sorbose family transporter subunit IID [K02747]
NLZ15_04210: PTS sugar transporter subunit IIB [K10984; EC 2.7.1.-]
NLZ15_02955: PTS sugar transporter subunit IIA [K02773; EC 2.7.1.200]
gatA (NLZ15_19385): PTS galactitol transporter subunit IIA [K02773; EC 2.7.1.200]
sgcB (NLZ15_02970): PTS sugar transporter subunit IIB SgcB [K02774; EC 2.7.1.200]
gatB (NLZ15_19390): PTS galactitol transporter subunit IIB [K02774; EC 2.7.1.200]
sgcC (NLZ15_02965): PTS sugar transporter subunit IIC SgcC [K02775]
NLZ15_19395: PTS galactitol transporter subunit IIC [K02775]
NLZ15_10950: PTS sugar transporter subunit IIA [K02821; EC 2.7.1.194]
NLZ15_10955: PTS sugar transporter subunit IIB [K02822; EC 2.7.1.194]
NLZ15_10960: PTS ascorbate transporter subunit IIC [K03475]
NLZ15_11300: PTS ascorbate transporter subunit IIC [K03475]
fruB (NLZ15_14610): fused PTS fructose transporter subunit IIA/HPr protein [K11183; EC 2.7.1.202]
fruA (NLZ15_14600): PTS fructose transporter subunit IIBC [K02770; EC 2.7.1.202]
fruK (NLZ15_14605): 1-phosphofructokinase [K00882; EC 2.7.1.56]
ptsP (NLZ15_04025): phosphoenolpyruvate--protein phosphotransferase [K08484; EC 2.7.3.9]
npr (NLZ15_19715): PTS phosphocarrier protein NPr [K08485]
ptsN (NLZ15_19705): PTS IIA-like nitrogen regulatory protein PtsN [K02806; EC 2.7.1.-]

The pathway described above: Phosphotransferase system (PTS) - Atlantibacter subterraneus
KEGG pathway asub02060
Class: Environmental Information Processing > Membrane transport

The phosphoenolpyruvate (PEP)-dependent phosphotransferase system (PTS) is a major mechanism used by bacteria for uptake of carbohydrates, particularly hexoses, hexitols, and disaccharides, where the source of energy is from PEP. The PTS consists of two general components, enzyme I (EI) and histidine phosphocarrier protein (HPr), and of membrane-bound sugar specific permeases (enzymes II). Each enzyme II (EII) complex consists of one or two hydrophobic integral membrane domains (domains C and D) and two hydrophilic domains (domains A and B). EII complexes may exist as distinct proteins or as a single multidomain protein. The PTS catalyzes the uptake of carbohydrates and their conversion into their respective phosphoesters during transport. There are four successive phosphoryl transfers in the PTS. Initial autophosphorylation of EI, using PEP as a substrate, is followed by transfer of the phosphoryl group from EI to HPr. EIIA catalyzes the self-phosphoryl transfer from HPr after which the phosphoryl group is transferred to histidine or cysteine residues of EIIB. The sugar is transported through the membrane-bound EIIC and is phosphorylated by the appropriate sugar-specific EIIB.
